Ectoine biosynthesis in Nocardia colli

Class: Amine and polyamine biosynthesis. Proteins placed by automatic annotation (unreviewed entries).

Sub-pathway: L-ectoine from L-aspartate 4-semialdehyde
Step 1 of 3: diaminobutyrate--2-oxoglutarate transaminase (EC 2.6.1.76). Genes: ectB (F3087_26395, A0A5N0EFF2), ectB (F3087_18670, A0A5N0EGG6)
  L-2,4-diaminobutanoate + 2-oxoglutarate = L-aspartate 4-semialdehyde + L-glutamate [RHEA:11160]
Step 2 of 3: diaminobutyrate acetyltransferase (EC 2.3.1.178). Genes: ectA (F3087_26390, A0A5N0EBG1)
  L-2,4-diaminobutanoate + acetyl-CoA = (2S)-4-acetamido-2-aminobutanoate + CoA + H(+) [RHEA:16901]
Step 3 of 3: ectoine synthase (EC 4.2.1.108). Genes: ectC (F3087_26400, A0A5N0E9N1)
  (2S)-4-acetamido-2-aminobutanoate = L-ectoine + H2O [RHEA:17281]
